A KEGG organism pathway
Organism: Secundilactobacillus malefermentans (Prokaryotes > Bacteria > Bacilli > Secundilactobacillus)
Derived from the reference map by orthology, which does not show that the pathway is active here.
Only part of this genome's gene assignments is listed here.

Reactions
Carbamoyl phosphate => Carbamate. ATP + Carbamate <=> ADP + Carbamoyl phosphate (R01395, EC 2.7.2.2). Catalysed by carbamate kinase: arcC (FGL90_00910).
Ammonia => L-Glutamine. ATP + L-Glutamate + Ammonia <=> ADP + Orthophosphate + L-Glutamine (R00253, EC 6.3.1.2). Catalysed by glutamine synthetase: glnA (FGL90_00005).

Name of this pathway: Nitrogen metabolism - Secundilactobacillus malefermentans
KEGG pathway lmae00910
Class: Metabolism > Energy metabolism

The biological process of the nitrogen cycle is a complex interplay among different microorganisms catalyzing different reactions, where nitrogen is found in various oxidation states ranging from +5 in nitrate to -3 in ammonia. The core nitrogen cycle involves four reduction pathways and two oxidation pathways. Nitrogen fixation is the process of reducing atmospheric molecular nitrogen to ammonia, a biologically useful reduced form incorporated into amino acids and other vital compounds. The ability of fixing atmospheric nitrogen by the nitrogenase enzyme complex is present in restricted prokaryotes (diazotrophs). The other reduction pathways are assimilatory nitrate reduction and dissimilatory nitrate reduction both for conversion to ammonia, and denitrification. Denitrification is a respiration in which nitrate or nitrite is reduced as a terminal electron acceptor under low oxygen or anoxic conditions, producing gaseous nitrogen compounds (N2, NO and N2O) to the atmosphere. The two oxidation pathways are nitrification and anaerobic ammonium oxidation (anammox). Nitrification is the oxidation of ammonia (NH3) with oxygen into nitrite followed by the oxidation of nitrite into nitrate. The first step is performed by ammonia-oxidizing microorganisms (e.g., Nitrosomonas and Nitrosococcus) and the second step by nitrite-oxidizing microorganisms (e.g., Nitrobacter). Anammox is a biochemical process of oxidizing ammonium (NH4+) into dinitrogen gas (N2) using nitrite as an electron acceptor. It occurs in the anammoxosome, a membrane bound compartment inside the cytoplasm, of anammox bacteria (e.g., Planctomycetes).
